Membrane bioenergetics in Nocardia inohanensis NBRC 100128
Subsystem of EMBL GEMs Nocardia inohanensis NBRC 100128, a genome-scale metabolic model of Nocardia inohanensis NBRC 100128. It holds 3 reactions and 5 genes.
The model file names no subsystems; reactions are grouped by the subsystem or pathway that their identifiers have in BiGG, VMH, KEGG or MetaCyc, so a group may be only a fragment of its pathway.

- FMN + H+ + NADPH -> NADP+ + Flavin mononucleotide reduced in the cytosol. FMN reductase  NADPH dependent, no gene assigned.
- H+ + NADH + Menaquinone 7 -> NAD+ + Menaquinol 7 in the cytosol. NADH dehydrogenase  Menaquinone 7  no proton, encoded by WP_067814271.1 or WP_067816061.1 or WP_067818011.1.
- 2 H+ [cytosol] + Nitrate [cytosol] + Menaquinol 7 [cytosol] -> H2O [cytosol] + Nitrite [cytosol] + 2 H+ [extracellular space] + Menaquinone 7 [cytosol]. Nitrate reductase, encoded by WP_067828920.1 and WP_067830530.1.